A KEGG organism pathway
Organism: Bombilactobacillus thymidiniphilus (Prokaryotes > Bacteria > Bacilli > Bombilactobacillus)
Derived from the reference map by orthology, which does not show that the pathway is active here.

[Reaction sequence 1 (genes listed for only part of it)]
1. Chorismate <=> Isochorismate. Reaction R01717. No gene is listed for this step.
2. Isochorismate => 2-Succinyl-5-enolpyruvyl-6-hydroxy-3-cyclohexene-1-carboxylate. Isochorismate + 2-Oxoglutarate <=> 2-Succinyl-5-enolpyruvyl-6-hydroxy-3-cyclohexene-1-carboxylate + CO2 (R08165, EC 2.2.1.9). Catalysed by 2-succinyl-5-enolpyruvyl-6-hydroxy-3-cyclohexene-1-carboxylate synthase: menD (MOO47_03015).
3. 2-Succinyl-5-enolpyruvyl-6-hydroxy-3-cyclohexene-1-carboxylate => (1R,6R)-6-Hydroxy-2-succinylcyclohexa-2,4-diene-1-carboxylate. 2-Succinyl-5-enolpyruvyl-6-hydroxy-3-cyclohexene-1-carboxylate <=> (1R,6R)-6-Hydroxy-2-succinylcyclohexa-2,4-diene-1-carboxylate + Pyruvate (R08166, EC 4.2.99.20). Catalysed by 2-succinyl-6-hydroxy-2,4-cyclohexadiene-1-carboxylate synthase: menH (MOO47_03010).
4. (1R,6R)-6-Hydroxy-2-succinylcyclohexa-2,4-diene-1-carboxylate => 2-Succinylbenzoate. Reaction R04031. No gene is listed for this step.
5. 2-Succinylbenzoate => 2-Succinylbenzoyl-CoA. ATP + 2-Succinylbenzoate + CoA <=> AMP + Diphosphate + 2-Succinylbenzoyl-CoA (R04030, EC 6.2.1.26). Catalysed by o-succinylbenzoate---CoA ligase: MOO47_04875.
6. 2-Succinylbenzoyl-CoA <=> 1,4-Dihydroxy-2-naphthoyl-CoA. 2-Succinylbenzoyl-CoA <=> 1,4-Dihydroxy-2-naphthoyl-CoA + H2O (R07263, EC 4.1.3.36). Catalysed by naphthoate synthase: menB (MOO47_04880).
7. 1,4-Dihydroxy-2-naphthoyl-CoA => 1,4-Dihydroxy-2-naphthoate. 1,4-Dihydroxy-2-naphthoyl-CoA + H2O <=> 1,4-Dihydroxy-2-naphthoate + CoA (R07262, EC 3.1.2.28). Catalysed by 1,4-dihydroxy-2-naphthoyl-CoA hydrolase: MOO47_04885.
8. 1,4-Dihydroxy-2-naphthoate + all-trans-Polyprenyl diphosphate => Demethylmenaquinol. all-trans-Polyprenyl diphosphate + 1,4-Dihydroxy-2-naphthoate <=> Demethylmenaquinol + Diphosphate + CO2 (R10757, EC 2.5.1.74). Catalysed by 1,4-dihydroxy-2-naphthoate polyprenyltransferase: MOO47_04105.
9. Demethylmenaquinol => Menaquinol. Reaction R09736. No gene is listed for this step.

Name of this pathway: Ubiquinone and other terpenoid-quinone biosynthesis - Bombilactobacillus thymidiniphilus
KEGG pathway bog00130
Class: Metabolism > Metabolism of cofactors and vitamins
